Organism: Anopheles darlingi. Proteins placed by automatic annotation (unreviewed entries).

Member: diacylglycerol kinase (ATP) (EC 2.7.1.107); acylglycerol kinase (EC 2.7.1.94); ceramide kinase (EC 2.7.1.138). Genes: ADAC000933 (W5JWA5)
  a 1,2-diacyl-sn-glycerol + ATP = a 1,2-diacyl-sn-glycero-3-phosphate + ADP + H(+) [RHEA:10272]
  1,2-di-(9Z-octadecenoyl)-sn-glycerol + ATP = 1,2-di-(9Z-octadecenoyl)-sn-glycero-3-phosphate + ADP + H(+) [RHEA:40327]
  a 1-acyl-sn-glycerol + ATP = a 1-acyl-sn-glycero-3-phosphate + ADP + H(+) [RHEA:33747]
  1-(5Z,8Z,11Z,14Z-eicosatetraenoyl)-sn-glycerol + ATP = 1-(5Z,8Z,11Z,14Z-eicosatetraenoyl)-sn-glycero-3-phosphate + ADP + H(+) [RHEA:43328]
  a monoacylglycerol + ATP = a monoacyl-sn-glycero-3-phosphate + ADP + H(+) [RHEA:19293]
  a 2-acylglycerol + ATP = a 2-acyl-sn-glycerol 3-phosphate + ADP + H(+) [RHEA:39847]
  an N-acylsphing-4-enine + ATP = an N-acylsphing-4-enine 1-phosphate + ADP + H(+) [RHEA:17929]
  1-hexadecanoyl-sn-glycerol + ATP = 1-hexadecanoyl-sn-glycero-3-phosphate + ADP + H(+) [RHEA:43308]
  N-(hexanoyl)sphing-4-enine + ATP = N-hexanoylsphing-4-enine 1-phosphate + ADP + H(+) [RHEA:43312]
  2-(5Z,8Z,11Z,14Z-eicosatetraenoyl)-glycerol + ATP = 2-(5Z,8Z,11Z,14Z-eicosatetraenoyl)-sn-glycero-3-phosphate + ADP + H(+) [RHEA:43316]
  1-(9Z-octadecenoyl)-sn-glycerol + ATP = 1-(9Z-octadecenoyl)-sn-glycero-3-phosphate + ADP + H(+) [RHEA:41079]
Member: retinol O-fatty-acyltransferase (EC 2.3.1.76); diacylglycerol O-acyltransferase (EC 2.3.1.20). Genes: ADAC007061 (W5JEF1)
  1,2-di-(9Z-octadecenoyl)-glycerol + (9Z)-octadecenoate + H(+) = 1,2,3-tri-(9Z-octadecenoyl)-glycerol + H2O [RHEA:38379]
  1-octadecanoyl-2-(5Z,8Z,11Z,14Z-eicosatetraenoyl)-sn-glycerol + (9Z)-octadecenoyl-CoA = 1-octadecanoyl-2-(5Z,8Z,11Z,14Z)-eicosatetraenoyl-3-(9Z)-octadecenoyl-sn-glycerol + CoA [RHEA:38307]
  2-(9Z-octadecenoyl)-glycerol + hexadecanoyl-CoA = 1-hexadecanoyl-2-(9Z-octadecenoyl)-sn-glycerol + CoA [RHEA:38071]
  hexadecane-1,2-diol + 2 hexadecanoyl-CoA = 1,2-O,O-dihexadecanoyl-1,2-hexadecanediol + 2 CoA [RHEA:38211]
  2,3-di-(9Z)-octadecenoyl-sn-glycerol + (9Z)-octadecenoyl-CoA = 1,2,3-tri-(9Z-octadecenoyl)-glycerol + CoA [RHEA:38439]
  hexadecane-1,2-diol + hexadecanoyl-CoA = 2-hydroxyhexadecyl hexadecanoate + CoA [RHEA:38171]
  1-O-(9Z-octadecenyl)-glycerol + (9Z)-octadecenoyl-CoA = 1-O-(9Z-octadecyl)-3-(9Z-octadecenoyl)-glycerol + CoA [RHEA:55340]
  1,2-di-(9Z-octadecenoyl)-sn-glycerol + hexadecanoyl-CoA = 1,2-di-(9Z)-octadecenoyl-3-hexadecanoyl-sn-glycerol + CoA [RHEA:38163]
  1,2-di-(9Z-octadecenoyl)-sn-glycerol + (9Z)-octadecenoyl-CoA = 1,2,3-tri-(9Z-octadecenoyl)-glycerol + CoA [RHEA:38219]
  all-trans-retinol + an acyl-CoA = an all-trans-retinyl ester + CoA [RHEA:11488]
  1-O-(9Z-octadecyl)-3-(9Z-octadecenoyl)-glycerol + (9Z)-octadecenoyl-CoA = 1-O-(9Z-octadecenyl)-2,3-di-(9Z-octadecenoyl)glycerol + CoA [RHEA:55344]
  all-trans-retinol + hexadecanoyl-CoA = all-trans-retinyl hexadecanoate + CoA [RHEA:38175]
  hexadecan-1-ol + hexadecanoyl-CoA = hexadecyl hexadecanoate + CoA [RHEA:38167]
  1,3-di-(9Z-octadecenoyl)-glycerol + (9Z)-octadecenoyl-CoA = 1,2,3-tri-(9Z-octadecenoyl)-glycerol + CoA [RHEA:38435]
  an acyl-CoA + a 1,2-diacyl-sn-glycerol = a triacyl-sn-glycerol + CoA [RHEA:10868]
  13-cis-retinol + hexadecanoyl-CoA = 13-cis-retinyl hexadecanoate + CoA [RHEA:55296]
  2-(9Z-octadecenoyl)-glycerol + (9Z)-octadecenoyl-CoA = 1,2-di-(9Z-octadecenoyl)-sn-glycerol + CoA [RHEA:37911]
  1-(9Z-octadecenoyl)-glycerol + (9Z)-octadecenoyl-CoA = 1,2-di-(9Z-octadecenoyl)-glycerol + CoA [RHEA:37915]

Pathway: glycerolipid metabolism (lipid metabolism) in Anopheles darlingi.
